Gut microbiome atlas model msp_1098: Drug metabolism - cytochrome P450
Organism: unclassified Clostridiales 5 (metagenomic species pangenome msp_1098)
3 reactions.
The model file names no subsystems; reactions are grouped by the subsystem or pathway that their identifiers have in BiGG, VMH, KEGG or MetaCyc, so a group may be only a fragment of its pathway.

1. alcophosphamide:NAD+ oxidoreductase (rxn11809), EC 1.1.1.1
   NADH + H+ + Aldophosphamide ⇌ NAD + Alcophosphamide  (cytosol)

2. 2-phenyl-1,3-propanediol monocarbamate:NAD+ oxidoreductase (rxn11834), EC 1.1.1.1
   NADH + H+ + 3-Carbamoyl-2-phenylpropionaldehyde → NAD + 2-Phenyl-1,3-propanediol monocarbamate  (cytosol)

3. 4-hydroxy-5-phenyltetrahydro-1,3-oxazin-2-one:NAD+ oxidoreductase (rxn11838), EC 1.1.1.1
   NADH + H+ + 5-Phenyl-1,3-oxazinane-2,4-dione → NAD + 4-Hydroxy-5-phenyltetrahydro-1,3-oxazin-2-one  (cytosol)